PEQU_39797 targets (part 1 of 4)
Phalaenopsis equestris, PlantRegMap

Genes with the motif in their promoter (6795):
PEQU_40571, PEQU_19613, PEQU_17473, PEQU_20804, PEQU_35610, PEQU_24930, PEQU_36346, PEQU_24111, PEQU_14157, PEQU_10524, PEQU_27741, PEQU_01688, PEQU_21485, PEQU_06223, PEQU_16543, PEQU_36292, PEQU_22735, PEQU_27976, PEQU_01836, PEQU_08297, PEQU_04340, PEQU_29668, PEQU_36738, PEQU_18524, PEQU_20220,
PEQU_06145, PEQU_40656, PEQU_27200, PEQU_03018, PEQU_33854, PEQU_26966, PEQU_10914, PEQU_06515, PEQU_19023, PEQU_01758, PEQU_05258, PEQU_07690, PEQU_34783, PEQU_03946, PEQU_04351, PEQU_36177, PEQU_01795, PEQU_13505, PEQU_08738, PEQU_24261, PEQU_03140, PEQU_29040, PEQU_24792, PEQU_00294, PEQU_41248,
PEQU_21859, PEQU_09107, PEQU_18194, PEQU_38275, PEQU_24363, PEQU_23957, PEQU_06679, PEQU_03811, PEQU_08728, PEQU_01899, PEQU_27096, PEQU_06844, PEQU_21813, PEQU_05389, PEQU_14972, PEQU_12224, PEQU_40956, PEQU_37790, PEQU_35051, PEQU_36814, PEQU_02751, PEQU_22309, PEQU_26937, PEQU_28902, PEQU_21850,
PEQU_16701, PEQU_26557, PEQU_25667, PEQU_06721, PEQU_34008, PEQU_06032, PEQU_32616, PEQU_07013, PEQU_36530, PEQU_41922, PEQU_01280, PEQU_27105, PEQU_17243, PEQU_00790, PEQU_00042, PEQU_27838, PEQU_20280, PEQU_41417, PEQU_19319, PEQU_22819, PEQU_12773, PEQU_35771, PEQU_11528, PEQU_06895, PEQU_05839,
PEQU_31776, PEQU_15426, PEQU_27998, PEQU_35005, PEQU_19580, PEQU_15002, PEQU_15202, PEQU_29955, PEQU_39851, PEQU_09770, PEQU_13447, PEQU_22052, PEQU_34060, PEQU_31507, PEQU_32018, PEQU_06049, PEQU_09523, PEQU_13243, PEQU_27534, PEQU_04029, PEQU_33499, PEQU_23426, PEQU_02578, PEQU_37259, PEQU_26722,
PEQU_31725, PEQU_41660, PEQU_06416, PEQU_02208, PEQU_02542, PEQU_14555, PEQU_12187, PEQU_16314, PEQU_13316, PEQU_02392, PEQU_13841, PEQU_01611, PEQU_13156, PEQU_11576, PEQU_18314, PEQU_34715, PEQU_07809, PEQU_19977, PEQU_31403, PEQU_02102, PEQU_34439, PEQU_07509, PEQU_11359, PEQU_06172, PEQU_12804,
PEQU_42172, PEQU_17190, PEQU_02064, PEQU_40898, PEQU_08532, PEQU_28665, PEQU_08968, PEQU_28947, PEQU_04587, PEQU_25833, PEQU_38331, PEQU_14364, PEQU_07330, PEQU_05827, PEQU_05048, PEQU_17915, PEQU_17526, PEQU_01194, PEQU_09849, PEQU_08434, PEQU_22947, PEQU_14359, PEQU_00026, PEQU_19052, PEQU_07803,
PEQU_02798, PEQU_26632, PEQU_19661, PEQU_06484, PEQU_19437, PEQU_01723, PEQU_33792, PEQU_20529, PEQU_10009, PEQU_16213, PEQU_09330, PEQU_14755, PEQU_02408, PEQU_38603, PEQU_06683, PEQU_03444, PEQU_11172, PEQU_12722, PEQU_37474, PEQU_12778, PEQU_07081, PEQU_12581, PEQU_13040, PEQU_04832, PEQU_41483,
PEQU_13917, PEQU_08789, PEQU_01202, PEQU_34214, PEQU_11462, PEQU_40492, PEQU_14502, PEQU_01772, PEQU_34667, PEQU_24779, PEQU_20473, PEQU_14982, PEQU_14492, PEQU_10144, PEQU_35382, PEQU_08632, PEQU_18535, PEQU_04212, PEQU_08744, PEQU_24098, PEQU_05498, PEQU_13034, PEQU_01843, PEQU_21315, PEQU_16552,
PEQU_31496, PEQU_29313, PEQU_08942, PEQU_20098, PEQU_29030, PEQU_12807, PEQU_31364, PEQU_02348, PEQU_10686, PEQU_10590, PEQU_15863, PEQU_06160, PEQU_30238, PEQU_06706, PEQU_00425, PEQU_00909, PEQU_27192, PEQU_38844, PEQU_28871, PEQU_16729, PEQU_04366, PEQU_07935, PEQU_42157, PEQU_36467, PEQU_18349,
PEQU_21621, PEQU_18943, PEQU_11876, PEQU_21566, PEQU_13052, PEQU_25099, PEQU_06058, PEQU_02534, PEQU_16556, PEQU_40089, PEQU_12735, PEQU_37958, PEQU_11596, PEQU_28733, PEQU_26383, PEQU_29515, PEQU_28532, PEQU_06994, PEQU_01043, PEQU_41457, PEQU_08320, PEQU_38359, PEQU_13629, PEQU_12030, PEQU_17498,
PEQU_35834, PEQU_04073, PEQU_17804, PEQU_21171, PEQU_33068, PEQU_03743, PEQU_14392, PEQU_37351, PEQU_15361, PEQU_12457, PEQU_31176, PEQU_03229, PEQU_00923, PEQU_33620, PEQU_03390, PEQU_04078, PEQU_29539, PEQU_03726, PEQU_23326, PEQU_17134, PEQU_00743, PEQU_13519, PEQU_33199, PEQU_08967, PEQU_04810,
PEQU_03183, PEQU_34623, PEQU_41397, PEQU_26421, PEQU_12796, PEQU_00502, PEQU_26286, PEQU_01950, PEQU_32910, PEQU_07468, PEQU_18769, PEQU_35916, PEQU_25296, PEQU_12101, PEQU_00146, PEQU_28502, PEQU_33482, PEQU_36191, PEQU_31467, PEQU_08030, PEQU_31760, PEQU_10804, PEQU_14656, PEQU_11192, PEQU_23073,
PEQU_28995, PEQU_04909, PEQU_13988, PEQU_41936, PEQU_40982, PEQU_25175, PEQU_12858, PEQU_05273, PEQU_38997, PEQU_36547, PEQU_25861, PEQU_38829, PEQU_03421, PEQU_17578, PEQU_32431, PEQU_02232, PEQU_25790, PEQU_35490, PEQU_35417, PEQU_33217, PEQU_05681, PEQU_00823, PEQU_19036, PEQU_07244, PEQU_30924,
PEQU_19798, PEQU_21581, PEQU_28020, PEQU_39340, PEQU_23153, PEQU_38794, PEQU_25937, PEQU_41835, PEQU_20263, PEQU_14271, PEQU_12675, PEQU_36056, PEQU_08691, PEQU_07178, PEQU_07223, PEQU_03821, PEQU_00991, PEQU_17961, PEQU_00318, PEQU_28004, PEQU_19731, PEQU_35209, PEQU_25926, PEQU_03648, PEQU_19749,
PEQU_18967, PEQU_10937, PEQU_07226, PEQU_13812, PEQU_28844, PEQU_02519, PEQU_35930, PEQU_10322, PEQU_03673, PEQU_10961, PEQU_28930, PEQU_02413, PEQU_31569, PEQU_24857, PEQU_09222, PEQU_01844, PEQU_42097, PEQU_00082, PEQU_03597, PEQU_25177, PEQU_41698, PEQU_37910, PEQU_28229, PEQU_13213, PEQU_40052,
PEQU_09159, PEQU_15487, PEQU_03737, PEQU_04937, PEQU_02504, PEQU_06378, PEQU_41527, PEQU_41439, PEQU_13463, PEQU_12650, PEQU_30858, PEQU_17759, PEQU_34459, PEQU_19582, PEQU_02234, PEQU_19729, PEQU_14480, PEQU_22596, PEQU_15028, PEQU_22914, PEQU_34707, PEQU_34984, PEQU_07911, PEQU_04826, PEQU_01957,
PEQU_39923, PEQU_24116, PEQU_16930, PEQU_31536, PEQU_02591, PEQU_10346, PEQU_07836, PEQU_09533, PEQU_40667, PEQU_03244, PEQU_19638, PEQU_17748, PEQU_27284, PEQU_17285, PEQU_33458, PEQU_38622, PEQU_36765, PEQU_06224, PEQU_17843, PEQU_18034, PEQU_09504, PEQU_18551, PEQU_01567, PEQU_39693, PEQU_10130,
PEQU_07578, PEQU_38059, PEQU_10392, PEQU_18501, PEQU_09380, PEQU_13130, PEQU_17475, PEQU_18797, PEQU_07187, PEQU_21421, PEQU_08887, PEQU_22298, PEQU_21477, PEQU_09843, PEQU_01195, PEQU_30977, PEQU_40113, PEQU_02490, PEQU_09628, PEQU_08209, PEQU_17559, PEQU_38316, PEQU_11323, PEQU_27447, PEQU_13594,
PEQU_35279, PEQU_08910, PEQU_33994, PEQU_07818, PEQU_02557, PEQU_20615, PEQU_34222, PEQU_06671, PEQU_08370, PEQU_39871, PEQU_26445, PEQU_00908, PEQU_03113, PEQU_17350, PEQU_33627, PEQU_08105, PEQU_35342, PEQU_38052, PEQU_18763, PEQU_05512, PEQU_27598, PEQU_41182, PEQU_09910, PEQU_07051, PEQU_25673,
PEQU_02667, PEQU_04558, PEQU_31145, PEQU_09170, PEQU_00792, PEQU_20201, PEQU_05444, PEQU_13324, PEQU_00154, PEQU_07271, PEQU_28079, PEQU_28495, PEQU_08766, PEQU_08541, PEQU_08578, PEQU_39238, PEQU_27924, PEQU_10593, PEQU_07402, PEQU_06774, PEQU_04747, PEQU_35254, PEQU_34905, PEQU_38334, PEQU_20878,
PEQU_17466, PEQU_39288, PEQU_30290, PEQU_14088, PEQU_00972, PEQU_06047, PEQU_19041, PEQU_11235, PEQU_08959, PEQU_15452, PEQU_09738, PEQU_13278, PEQU_15090, PEQU_23286, PEQU_01369, PEQU_13533, PEQU_20351, PEQU_24639, PEQU_02521, PEQU_15332, PEQU_04546, PEQU_24808, PEQU_01635, PEQU_36716, PEQU_41308,
PEQU_31379, PEQU_12814, PEQU_35656, PEQU_07639, PEQU_17360, PEQU_12174, PEQU_41646, PEQU_36124, PEQU_18557, PEQU_10990, PEQU_23184, PEQU_23237, PEQU_23762, PEQU_40705, PEQU_26222, PEQU_42020, PEQU_16997, PEQU_11892, PEQU_32225, PEQU_08838, PEQU_20116, PEQU_11130, PEQU_22994, PEQU_20080, PEQU_16152,
PEQU_21109, PEQU_04215, PEQU_23067, PEQU_39688, PEQU_09244, PEQU_27916, PEQU_30888, PEQU_04668, PEQU_22584, PEQU_03650, PEQU_40116, PEQU_02536, PEQU_11062, PEQU_28777, PEQU_15517, PEQU_03882, PEQU_27948, PEQU_36036, PEQU_13565, PEQU_16242, PEQU_08660, PEQU_37433, PEQU_10110, PEQU_05355, PEQU_41100,
PEQU_25613, PEQU_10245, PEQU_28131, PEQU_26172, PEQU_27098, PEQU_23226, PEQU_15311, PEQU_07571, PEQU_22534, PEQU_22798, PEQU_04412, PEQU_35221, PEQU_05751, PEQU_19401, PEQU_37880, PEQU_02971, PEQU_10065, PEQU_28337, PEQU_38921, PEQU_08848, PEQU_01558, PEQU_13161, PEQU_20682, PEQU_37926, PEQU_13485,
PEQU_17132, PEQU_40259, PEQU_34093, PEQU_12613, PEQU_01765, PEQU_09994, PEQU_07945, PEQU_05458, PEQU_38577, PEQU_34878, PEQU_22085, PEQU_04395, PEQU_26300, PEQU_18863, PEQU_02136, PEQU_06723, PEQU_22025, PEQU_15938, PEQU_07451, PEQU_06966, PEQU_39875, PEQU_08525, PEQU_15460, PEQU_33999, PEQU_38903,
PEQU_31038, PEQU_40105, PEQU_21038, PEQU_01338, PEQU_04804, PEQU_28875, PEQU_00627, PEQU_08591, PEQU_19945, PEQU_26411, PEQU_18558, PEQU_26998, PEQU_29851, PEQU_20449, PEQU_26433, PEQU_05795, PEQU_19348, PEQU_08039, PEQU_41255, PEQU_19652, PEQU_18403, PEQU_41907, PEQU_38014, PEQU_04715, PEQU_41776,
PEQU_10298, PEQU_37865, PEQU_19398, PEQU_10305, PEQU_19955, PEQU_05853, PEQU_02124, PEQU_20086, PEQU_20883, PEQU_41823, PEQU_15342, PEQU_27350, PEQU_00707, PEQU_22551, PEQU_03561, PEQU_11979, PEQU_09279, PEQU_19471, PEQU_30657, PEQU_41851, PEQU_30316, PEQU_34103, PEQU_08630, PEQU_08416, PEQU_10779,
PEQU_18371, PEQU_33317, PEQU_25893, PEQU_08561, PEQU_22473, PEQU_10361, PEQU_00233, PEQU_23568, PEQU_04118, PEQU_21130, PEQU_27606, PEQU_25981, PEQU_17567, PEQU_15824, PEQU_01676, PEQU_04641, PEQU_13220, PEQU_31513, PEQU_24847, PEQU_25609, PEQU_27690, PEQU_07973, PEQU_00347, PEQU_27079, PEQU_00285,
PEQU_23113, PEQU_18552, PEQU_07898, PEQU_37387, PEQU_16214, PEQU_20107, PEQU_41991, PEQU_05551, PEQU_20335, PEQU_37204, PEQU_10294, PEQU_28879, PEQU_26619, PEQU_41508, PEQU_15978, PEQU_06965, PEQU_10388, PEQU_27822, PEQU_38441, PEQU_01938, PEQU_02218, PEQU_41781, PEQU_00241, PEQU_08172, PEQU_05989,
PEQU_08850, PEQU_19810, PEQU_20191, PEQU_12327, PEQU_27197, PEQU_33239, PEQU_00878, PEQU_08214, PEQU_25550, PEQU_14336, PEQU_17472, PEQU_23942, PEQU_28052, PEQU_28055, PEQU_04827, PEQU_18020, PEQU_04080, PEQU_34212, PEQU_06807, PEQU_00263, PEQU_16777, PEQU_18503, PEQU_24258, PEQU_10891, PEQU_11002,
PEQU_04103, PEQU_06991, PEQU_03450, PEQU_17605, PEQU_21875, PEQU_19315, PEQU_20720, PEQU_25534, PEQU_39529, PEQU_40212, PEQU_32234, PEQU_27072, PEQU_22334, PEQU_26087, PEQU_23372, PEQU_03491, PEQU_42217, PEQU_11812, PEQU_07331, PEQU_42052, PEQU_39659, PEQU_10816, PEQU_01467, PEQU_00487, PEQU_14255,
PEQU_21342, PEQU_12875, PEQU_30410, PEQU_18332, PEQU_16470, PEQU_15085, PEQU_17970, PEQU_06226, PEQU_12993, PEQU_23800, PEQU_09891, PEQU_17389, PEQU_19335, PEQU_05351, PEQU_31429, PEQU_12447, PEQU_05456, PEQU_34566, PEQU_02502, PEQU_03381, PEQU_38819, PEQU_26228, PEQU_11219, PEQU_40586, PEQU_13585,
PEQU_14420, PEQU_41860, PEQU_20093, PEQU_08207, PEQU_12481, PEQU_41791, PEQU_19415, PEQU_37920, PEQU_39151, PEQU_16424, PEQU_11458, PEQU_19087, PEQU_34834, PEQU_03238, PEQU_08610, PEQU_40374, PEQU_15834, PEQU_05014, PEQU_40469, PEQU_00363, PEQU_29974, PEQU_14245, PEQU_36717, PEQU_20468, PEQU_16722,
PEQU_31789, PEQU_12729, PEQU_39336, PEQU_29667, PEQU_30569, PEQU_04415, PEQU_03907, PEQU_09634, PEQU_41333, PEQU_14461, PEQU_17957, PEQU_09077, PEQU_00075, PEQU_12565, PEQU_03022, PEQU_18525, PEQU_04326, PEQU_12695, PEQU_16517, PEQU_11506, PEQU_09221, PEQU_22724, PEQU_30855, PEQU_00345, PEQU_14840,
PEQU_29046, PEQU_14703, PEQU_29761, PEQU_16016, PEQU_25183, PEQU_06998, PEQU_39565, PEQU_06070, PEQU_10219, PEQU_06247, PEQU_33159, PEQU_06057, PEQU_17785, PEQU_15042, PEQU_20837, PEQU_13936, PEQU_24048, PEQU_34758, PEQU_00841, PEQU_30235, PEQU_11120, PEQU_19667, PEQU_31220, PEQU_21904, PEQU_06129,
PEQU_07515, PEQU_01103, PEQU_12884, PEQU_33321, PEQU_40902, PEQU_30658, PEQU_14071, PEQU_29051, PEQU_14379, PEQU_39807, PEQU_05557, PEQU_38752, PEQU_10074, PEQU_20436, PEQU_05790, PEQU_16229, PEQU_08025, PEQU_18793, PEQU_31632, PEQU_08106, PEQU_01495, PEQU_38548, PEQU_14574, PEQU_08913, PEQU_05121,
PEQU_07055, PEQU_01739, PEQU_09274, PEQU_04105, PEQU_40937, PEQU_24524, PEQU_39014, PEQU_01511, PEQU_22758, PEQU_31729, PEQU_37578, PEQU_10912, PEQU_03119, PEQU_18823, PEQU_03365, PEQU_14006, PEQU_26906, PEQU_36540, PEQU_19704, PEQU_02335, PEQU_15922, PEQU_17272, PEQU_22644, PEQU_22716, PEQU_39448,
PEQU_35215, PEQU_11493, PEQU_14548, PEQU_00882, PEQU_25601, PEQU_38228, PEQU_36704, PEQU_37864, PEQU_12370, PEQU_02821, PEQU_13378, PEQU_14283, PEQU_17899, PEQU_14453, PEQU_34959, PEQU_06959, PEQU_21270, PEQU_03199, PEQU_41717, PEQU_25502, PEQU_25894, PEQU_15622, PEQU_23734, PEQU_31547, PEQU_27205,
PEQU_15901, PEQU_00806, PEQU_35073, PEQU_02292, PEQU_01240, PEQU_05134, PEQU_05284, PEQU_21054, PEQU_38235, PEQU_08894, PEQU_40744, PEQU_15341, PEQU_11844, PEQU_12702, PEQU_11874, PEQU_38404, PEQU_18098, PEQU_36947, PEQU_12866, PEQU_11479, PEQU_06880, PEQU_07461, PEQU_14542, PEQU_00633, PEQU_14746,
PEQU_02704, PEQU_40263, PEQU_36231, PEQU_16265, PEQU_23713, PEQU_15294, PEQU_13686, PEQU_38450, PEQU_19730, PEQU_27132, PEQU_01777, PEQU_09676, PEQU_38716, PEQU_34118, PEQU_00160, PEQU_21383, PEQU_18087, PEQU_27913, PEQU_10293, PEQU_23743, PEQU_11937, PEQU_13403, PEQU_40009, PEQU_37954, PEQU_08714,
PEQU_20627, PEQU_01858, PEQU_18271, PEQU_17928, PEQU_41694, PEQU_01613, PEQU_11460, PEQU_18122, PEQU_23532, PEQU_04109, PEQU_33796, PEQU_16721, PEQU_36371, PEQU_16330, PEQU_20926, PEQU_19874, PEQU_36091, PEQU_11684, PEQU_35180, PEQU_33184, PEQU_17775, PEQU_17178, PEQU_02599, PEQU_25765, PEQU_03994,
PEQU_19649, PEQU_22991, PEQU_04033, PEQU_10121, PEQU_11190, PEQU_32610, PEQU_08321, PEQU_31990, PEQU_09904, PEQU_29749, PEQU_13262, PEQU_18159, PEQU_13460, PEQU_39087, PEQU_02429, PEQU_23077, PEQU_02730, PEQU_32988, PEQU_06552, PEQU_13258, PEQU_02058, PEQU_38438, PEQU_37093, PEQU_23609, PEQU_18361,
PEQU_36904, PEQU_05527, PEQU_23715, PEQU_28676, PEQU_01354, PEQU_17893, PEQU_31796, PEQU_21241, PEQU_11592, PEQU_21336, PEQU_35734, PEQU_22331, PEQU_12404, PEQU_25735, PEQU_13907, PEQU_12961, PEQU_01801, PEQU_14908, PEQU_05252, PEQU_11682, PEQU_29641, PEQU_26984, PEQU_05560, PEQU_08631, PEQU_15799,
PEQU_31537, PEQU_31051, PEQU_01784, PEQU_40306, PEQU_11212, PEQU_11612, PEQU_09976, PEQU_18949, PEQU_11489, PEQU_22996, PEQU_22290, PEQU_14959, PEQU_09180, PEQU_18565, PEQU_13769, PEQU_35437, PEQU_07857, PEQU_05096, PEQU_17208, PEQU_29501, PEQU_41625, PEQU_21337, PEQU_28421, PEQU_36685, PEQU_20037,
PEQU_36203, PEQU_13508, PEQU_15193, PEQU_03432, PEQU_06815, PEQU_30685, PEQU_08581, PEQU_04144, PEQU_39384, PEQU_07429, PEQU_13760, PEQU_22104, PEQU_30359, PEQU_30652, PEQU_29086, PEQU_23404, PEQU_28110, PEQU_20100, PEQU_37625, PEQU_15431, PEQU_32694, PEQU_07195, PEQU_29036, PEQU_13879, PEQU_15309,
PEQU_04110, PEQU_09281, PEQU_20827, PEQU_38177, PEQU_32669, PEQU_41010, PEQU_16953, PEQU_16180, PEQU_16099, PEQU_28820, PEQU_15074, PEQU_12012, PEQU_04925, PEQU_14344, PEQU_32243, PEQU_16853, PEQU_07791, PEQU_12239, PEQU_07977, PEQU_13958, PEQU_18766, PEQU_07230, PEQU_07059, PEQU_23779, PEQU_03274,
PEQU_13007, PEQU_37970, PEQU_13405, PEQU_30033, PEQU_25913, PEQU_05591, PEQU_05272, PEQU_14397, PEQU_08572, PEQU_01552, PEQU_04890, PEQU_32618, PEQU_35214, PEQU_40308, PEQU_04467, PEQU_40449, PEQU_03686, PEQU_11527, PEQU_06623, PEQU_12493, PEQU_06415, PEQU_03772, PEQU_18991, PEQU_01502, PEQU_08521,
PEQU_28753, PEQU_39559, PEQU_39438, PEQU_30447, PEQU_37386, PEQU_18730, PEQU_29653, PEQU_13944, PEQU_24137, PEQU_36324, PEQU_06046, PEQU_07171, PEQU_34484, PEQU_14774, PEQU_17871, PEQU_11969, PEQU_28460, PEQU_08405, PEQU_25840, PEQU_29807, PEQU_07147, PEQU_18380, PEQU_08422, PEQU_00872, PEQU_33933,
PEQU_18237, PEQU_16378, PEQU_08972, PEQU_10642, PEQU_40380, PEQU_39075, PEQU_01507, PEQU_11448, PEQU_05737, PEQU_23290, PEQU_01809, PEQU_07644, PEQU_22452, PEQU_07929, PEQU_00051, PEQU_42127, PEQU_26233, PEQU_22286, PEQU_30564, PEQU_11045, PEQU_16858, PEQU_32752, PEQU_15091, PEQU_00669, PEQU_10502,
PEQU_31236, PEQU_08066, PEQU_14686, PEQU_17791, PEQU_11014, PEQU_03885, PEQU_00039, PEQU_27834, PEQU_34020, PEQU_14615, PEQU_17894, PEQU_41902, PEQU_22409, PEQU_39185, PEQU_03054, PEQU_24374, PEQU_19516, PEQU_39881, PEQU_27718, PEQU_24142, PEQU_12204, PEQU_37376, PEQU_01886, PEQU_16430, PEQU_18954,
PEQU_20641, PEQU_33519, PEQU_01568, PEQU_10995, PEQU_28890, PEQU_15807, PEQU_11587, PEQU_15597, PEQU_30322, PEQU_10986, PEQU_16563, PEQU_20514, PEQU_38934, PEQU_34206, PEQU_18642, PEQU_00924, PEQU_05391, PEQU_15118, PEQU_04572, PEQU_01075, PEQU_14064, PEQU_09316, PEQU_36934, PEQU_33160, PEQU_09186,
PEQU_10808, PEQU_10118, PEQU_21415, PEQU_20369, PEQU_09568, PEQU_05308, PEQU_40153, PEQU_32526, PEQU_30596, PEQU_20753, PEQU_07395, PEQU_15290, PEQU_24187, PEQU_19586, PEQU_15077, PEQU_29658, PEQU_40491, PEQU_00709, PEQU_00325, PEQU_20004, PEQU_34402, PEQU_10854, PEQU_30017, PEQU_30957, PEQU_05155,
PEQU_11575, PEQU_08173, PEQU_20097, PEQU_12677, PEQU_16179, PEQU_16588, PEQU_24350, PEQU_12338, PEQU_10721, PEQU_37081, PEQU_03977, PEQU_12241, PEQU_40275, PEQU_24247, PEQU_35317, PEQU_01488, PEQU_23976, PEQU_22737, PEQU_27391, PEQU_14323, PEQU_17820, PEQU_38604, PEQU_17349, PEQU_00423, PEQU_01978,
PEQU_04620, PEQU_21205, PEQU_08344, PEQU_21145, PEQU_17545, PEQU_18008, PEQU_28434, PEQU_39427, PEQU_13696, PEQU_35563, PEQU_11389, PEQU_12383, PEQU_14855, PEQU_34094, PEQU_16685, PEQU_40534, PEQU_37617, PEQU_02515, PEQU_17627, PEQU_17261, PEQU_15092, PEQU_09027, PEQU_33228, PEQU_18177, PEQU_21172,
PEQU_00835, PEQU_13446, PEQU_01560, PEQU_10123, PEQU_05927, PEQU_39789, PEQU_08124, PEQU_26170, PEQU_08908, PEQU_15419, PEQU_13199, PEQU_15474, PEQU_37898, PEQU_38607, PEQU_23758, PEQU_13228, PEQU_26059, PEQU_14345, PEQU_01442, PEQU_09992, PEQU_23284, PEQU_12278, PEQU_27084, PEQU_13452, PEQU_10985,
PEQU_17312, PEQU_13172, PEQU_01149, PEQU_02159, PEQU_18120, PEQU_04136, PEQU_20025, PEQU_03126, PEQU_04806, PEQU_15347, PEQU_06313, PEQU_04722, PEQU_23798, PEQU_14965, PEQU_15026, PEQU_11176, PEQU_13681, PEQU_01719, PEQU_23002, PEQU_22278, PEQU_39505, PEQU_13390, PEQU_30893, PEQU_27454, PEQU_30631,
PEQU_13619, PEQU_14482, PEQU_33469, PEQU_13884, PEQU_00346, PEQU_26065, PEQU_05068, PEQU_06427, PEQU_09033, PEQU_04721, PEQU_08063, PEQU_08589, PEQU_13682, PEQU_35114, PEQU_39723, PEQU_24834, PEQU_15535, PEQU_39904, PEQU_05424, PEQU_07569, PEQU_41454, PEQU_14672, PEQU_36237, PEQU_27140, PEQU_12532,
PEQU_13739, PEQU_05305, PEQU_01062, PEQU_41196, PEQU_11331, PEQU_19334, PEQU_19311, PEQU_11641, PEQU_01144, PEQU_18297, PEQU_14493, PEQU_33614, PEQU_26438, PEQU_00106, PEQU_16524, PEQU_16417, PEQU_26821, PEQU_03247, PEQU_10175, PEQU_25025, PEQU_15828, PEQU_40767, PEQU_07436, PEQU_42229, PEQU_10476,
PEQU_09806, PEQU_15737, PEQU_08300, PEQU_35229, PEQU_00782, PEQU_30010, PEQU_01974, PEQU_07792, PEQU_34326, PEQU_07681, PEQU_17157, PEQU_01618, PEQU_21062, PEQU_00371, PEQU_23697, PEQU_13424, PEQU_39618, PEQU_08965, PEQU_19867, PEQU_06470, PEQU_38388, PEQU_13523, PEQU_07298, PEQU_20918, PEQU_26990,
PEQU_17761, PEQU_29596, PEQU_07657, PEQU_16147, PEQU_11132, PEQU_01532, PEQU_28287, PEQU_16366, PEQU_00926, PEQU_37220, PEQU_22211, PEQU_29008, PEQU_21154, PEQU_11230, PEQU_05919, PEQU_30867, PEQU_38064, PEQU_35882, PEQU_23484, PEQU_13101, PEQU_38354, PEQU_36722, PEQU_35078, PEQU_39073, PEQU_13294,
PEQU_28534, PEQU_15772, PEQU_12630, PEQU_02094, PEQU_11889, PEQU_02092, PEQU_02968, PEQU_26864, PEQU_20676, PEQU_19247, PEQU_30926, PEQU_09240, PEQU_11466, PEQU_27971, PEQU_38402, PEQU_03848, PEQU_13367, PEQU_35405, PEQU_39821, PEQU_00115, PEQU_19811, PEQU_04120, PEQU_08474, PEQU_39912, PEQU_08576,
PEQU_12608, PEQU_04997, PEQU_04617, PEQU_00118, PEQU_05932, PEQU_03280, PEQU_25053, PEQU_23209, PEQU_06218, PEQU_13547, PEQU_28231, PEQU_27930, PEQU_37637, PEQU_07975, PEQU_25415, PEQU_00221, PEQU_13200, PEQU_08383, PEQU_10076, PEQU_11558, PEQU_40769, PEQU_01621, PEQU_30368, PEQU_07512, PEQU_22272,
PEQU_27103, PEQU_13712, PEQU_22433, PEQU_17329, PEQU_01116, PEQU_07612, PEQU_36552, PEQU_03696, PEQU_00272, PEQU_20387, PEQU_06950, PEQU_13621, PEQU_35111, PEQU_37506, PEQU_25083, PEQU_12980, PEQU_13748, PEQU_12507, PEQU_02826, PEQU_23763, PEQU_01508, PEQU_16984, PEQU_21191, PEQU_38027, PEQU_04703,
PEQU_09757, PEQU_37366, PEQU_12285, PEQU_09321, PEQU_08291, PEQU_02079, PEQU_01474, PEQU_13627, PEQU_07643, PEQU_07892, PEQU_15378, PEQU_19562, PEQU_32506, PEQU_11752, PEQU_28895, PEQU_21102, PEQU_20656, PEQU_03410, PEQU_06922, PEQU_40604, PEQU_09016, PEQU_02220, PEQU_25223, PEQU_38491, PEQU_27322,
PEQU_21400, PEQU_14849, PEQU_23329, PEQU_30750, PEQU_00417, PEQU_27778, PEQU_12165, PEQU_30726, PEQU_29651, PEQU_05410, PEQU_18074, PEQU_31981, PEQU_41821, PEQU_25427, PEQU_05293, PEQU_33974, PEQU_11313, PEQU_15519, PEQU_14814, PEQU_14141, PEQU_41254, PEQU_00564, PEQU_12362, PEQU_15639, PEQU_35878,
PEQU_06234, PEQU_34289, PEQU_10356, PEQU_12302, PEQU_42246, PEQU_01473, PEQU_41380, PEQU_18417, PEQU_03708, PEQU_06024, PEQU_14409, PEQU_39653, PEQU_04311, PEQU_18585, PEQU_39138, PEQU_12377, PEQU_15780, PEQU_08996, PEQU_11913, PEQU_22405, PEQU_14617, PEQU_04640, PEQU_17765, PEQU_05397, PEQU_10237,
PEQU_12603, PEQU_35641, PEQU_25896, PEQU_15594, PEQU_17115, PEQU_14919, PEQU_42181, PEQU_03510, PEQU_24348, PEQU_17407, PEQU_28507, PEQU_05630, PEQU_35274, PEQU_37431, PEQU_00373, PEQU_09880, PEQU_28463, PEQU_20062, PEQU_21810, PEQU_05072, PEQU_05877, PEQU_02031, PEQU_33329, PEQU_40791, PEQU_00486
